Organism: Mus musculus (translated from human by orthology)

Regulation collected from pathway and interaction resources:
Acvr1 (Activin receptor type-1) acts on [this gene product] [HPRD, PhosphoPoint; PMID 15761153]
Bmpr1b (Bone morphogenetic protein receptor type-1B) acts on [this gene product] [HPRD, PhosphoPoint; PMID 15761153]
Myc (Myc proto-oncogene protein) inhibits [this gene product] [SPIKE; PMID 17093053]
Yy1 (Transcriptional repressor protein YY1) represses transcription of [this gene product] [ENCODE-proximal, HOCOMOCO, JASPAR, ORegAnno, DoRothEA confidence A; PMID 22951020]

Target: Ttc17
Identifier: E9PVB5
Protein name: Tetratricopeptide repeat protein 17